# Nicotinate and nicotinamide metabolism - Nannospalax galili (Upper Galilee mountains blind mole rat)
KEGG pathway ngi00760
Organism: Nannospalax galili (Upper Galilee mountains blind mole rat) (Eukaryotes > Animals > Mammals > Rodents)
Genes are placed on KEGG's reference pathway by orthology. The organism may not use every step.
Class: Metabolism > Metabolism of cofactors and vitamins

NAD biosynthesis, aspartate => quinolinate => NAD (module M00115, partly present):
1. L-Aspartate => Iminoaspartate. L-Aspartate + NAD+ <=> Iminoaspartate + NADH + H+ (R07410, EC 1.4.1.21). Catalysed by aspartate dehydrogenase: Aspdh (103743703). Alternatively: L-Aspartate + NADP+ <=> Iminoaspartate + NADPH + H+ (R07407, EC 1.4.1.21). Catalysed by aspartate dehydrogenase: Aspdh.
2. Iminoaspartate => Quinolinate. Reaction R04292. No gene is listed for this step.
3. Quinolinate => Nicotinate D-ribonucleotide. Nicotinate D-ribonucleotide + Diphosphate + CO2 <=> Quinolinate + 5-Phospho-alpha-D-ribose 1-diphosphate (R03348, EC 2.4.2.19). Catalysed by nicotinate-nucleotide pyrophosphorylase (carboxylating): Qprt (103726424).
4. Nicotinate D-ribonucleotide <=> Deamino-NAD+. ATP + Nicotinate D-ribonucleotide <=> Diphosphate + Deamino-NAD+ (R03005, EC 2.7.7.1, 2.7.7.18). Catalysed by nicotinamide mononucleotide adenylyltransferase: Nmnat2 (103726676), 103728314, Nmnat1 (103733095), 103746028.
5. Deamino-NAD+ => NAD+. ATP + Deamino-NAD+ + L-Glutamine + H2O <=> AMP + Diphosphate + NAD+ + L-Glutamate (R00257, EC 6.3.5.1). Catalysed by NAD+ synthase (glutamine-hydrolysing): Nadsyn1 (103740336).

Further reactions:
- Nicotinate D-ribonucleotide <=> Nicotinate. Nicotinate D-ribonucleotide + Diphosphate + ADP + Orthophosphate <=> Nicotinate + 5-Phospho-alpha-D-ribose 1-diphosphate + ATP + H2O + H+ (R01724, EC 6.3.4.21). Catalysed by nicotinate phosphoribosyltransferase: Naprt (103735289).
- Nicotinate D-ribonucleotide => Nicotinate D-ribonucleoside. Nicotinate D-ribonucleotide + H2O <=> Nicotinate D-ribonucleoside + Orthophosphate (R03346, EC 3.1.3.5). Catalysed by 5'-nucleotidase: 103724587, Nt5c1b (103726583), Nt5c (103732743), Nt5c1a (103736698), Nt5dc4 (103739903), Nt5m (103743391), Nt5c2 (103744036); 5'-nucleotidase: Nt5e (103732145).
- Nicotinate D-ribonucleoside <=> Nicotinate. Nicotinate D-ribonucleoside + Orthophosphate <=> Nicotinate + alpha-D-Ribose 1-phosphate + H+ (R02295, EC 2.4.2.1). Catalysed by purine-nucleoside phosphorylase: Pnp (103733664).
- Nicotinate D-ribonucleoside => Nicotinate D-ribonucleotide. Nicotinate D-ribonucleotide + ADP <=> Nicotinate D-ribonucleoside + ATP (R03347, EC 2.7.1.173). Catalysed by nicotinamide/nicotinate riboside kinase: Nmrk2 (103737270), Nmrk1 (103737707).
- Deamino-NAD+ => Nicotinate D-ribonucleotide. Deamino-NAD+ + H2O <=> AMP + Nicotinate D-ribonucleotide (R03004, EC 3.6.1.22, 3.6.1.9). Catalysed by ectonucleotide pyrophosphatase/phosphodiesterase family member 1/3: Enpp1 (103724963), Enpp3 (103724964); NAD+ diphosphatase: Nudt13 (103736953), Nudt12 (103738179).
- NAD+ => Nicotinamide. NAD+ + H2O <=> Nicotinamide + ADP-ribose (R00102, EC 3.2.2.5, 3.2.2.6). Catalysed by ADP-ribosyl cyclase 1: Cd38 (103728882); ADP-ribosyl cyclase 2: Bst1 (103728884); ADP-ribosyltransferase 2 / NAD+ glycohydrolase: 103748863, 103749849; NAD(+) hydrolase SARM1: Sarm1 (103724486).
- Nicotinamide => 1-Methylnicotinamide. S-Adenosyl-L-methionine + Nicotinamide + H+ <=> S-Adenosyl-L-homocysteine + 1-Methylnicotinamide (R01269, EC 2.1.1.1). Catalysed by nicotinamide N-methyltransferase: Nnmt (103729026).
- 1-Methylnicotinamide => N1-Methyl-4-pyridone-5-carboxamide. 1-Methylnicotinamide + Oxygen + H2O <=> N1-Methyl-4-pyridone-5-carboxamide + Hydrogen peroxide + H+ (R04085, EC 1.2.3.1). Catalysed by aldehyde oxidase: 103734373, 103734384, Aox1 (103734392), 103734495.
- 1-Methylnicotinamide => N1-Methyl-2-pyridone-5-carboxamide. 1-Methylnicotinamide + Oxygen + H2O <=> N1-Methyl-2-pyridone-5-carboxamide + Hydrogen peroxide + H+ (R08408, EC 1.2.3.1). Catalysed by aldehyde oxidase: 103734373, 103734384, Aox1, 103734495.
- NAD+ => Nicotinamide D-ribonucleotide. NAD+ + H2O <=> AMP + Nicotinamide D-ribonucleotide (R00103, EC 3.6.1.22, 3.6.1.9). Catalysed by ectonucleotide pyrophosphatase/phosphodiesterase family member 1/3: Enpp1, Enpp3; NAD+ diphosphatase: Nudt13, Nudt12.
- Nicotinamide D-ribonucleotide <=> NAD+. ATP + Nicotinamide D-ribonucleotide <=> Diphosphate + NAD+ (R00137, EC 2.7.7.1, 2.7.7.18). Catalysed by nicotinamide mononucleotide adenylyltransferase: Nmnat2, 103728314, Nmnat1, 103746028.
- NAD+ => NADP+. ATP + NAD+ <=> ADP + NADP+ (R00104, EC 2.7.1.23). Catalysed by NAD+ kinase: Nadk2 (103741318), Nadk (103749763).
- NADP+ => Nicotinamide. NADP+ + Nicotinate <=> Nicotinamide + Nicotinic acid adenine dinucleotide phosphate (R00119, EC 2.4.99.20). Catalysed by ADP-ribosyl cyclase 1: Cd38; ADP-ribosyl cyclase 2: Bst1.
- NAD+ => Nicotinamide. NAD+ + Histone N6-acetyl-L-lysine + H2O <=> Nicotinamide + Histone-L-lysine + O-Acetyl-ADP-ribose + H+ (R10633, EC 2.3.1.286). Catalysed by NAD-dependent protein deacetylase sirtuin 1: Sirt1 (103733767); NAD-dependent protein deacetylase sirtuin 2: Sirt2 (103750724); NAD-dependent protein deacetylase sirtuin 3: Sirt3 (103751056); NAD-dependent protein deacetylase/lipoamidase sirtuin 4: Sirt4 (103739986); NAD-dependent protein deacetylase sirtuin 5: Sirt5 (103732881); NAD-dependent protein deacetylase sirtuin 6: Sirt6 (103737237); NAD-dependent protein deacetylase sirtuin 7: Sirt7 (103730192).
- NAD+ => Nicotinamide. NAD+ + Protein N6-acetyl-L-lysine + H2O <=> Nicotinamide + Protein lysine + O-Acetyl-ADP-ribose + H+ (R10634, EC 2.3.1.286). Catalysed by NAD-dependent protein deacetylase sirtuin 1: Sirt1; NAD-dependent protein deacetylase sirtuin 2: Sirt2; NAD-dependent protein deacetylase sirtuin 3: Sirt3; NAD-dependent protein deacetylase/lipoamidase sirtuin 4: Sirt4; NAD-dependent protein deacetylase sirtuin 5: Sirt5; NAD-dependent protein deacetylase sirtuin 6: Sirt6; NAD-dependent protein deacetylase sirtuin 7: Sirt7.
- NAD+ <=> NADP+. NADPH + NAD+ + H+ <=> NADP+ + NADH + H+ (R13176, EC 7.1.1.1). Catalysed by proton-translocating NAD(P)+ transhydrogenase: Nnt (103734034).
- Nicotinamide D-ribonucleotide <=> Nicotinamide. Nicotinamide D-ribonucleotide + Diphosphate <=> Nicotinamide + 5-Phospho-alpha-D-ribose 1-diphosphate (R01271, EC 2.4.2.12). Catalysed by nicotinamide phosphoribosyltransferase: Nampt (103732185), 103743693.
- Nicotinamide D-ribonucleotide => Nicotinamide-beta-riboside. Nicotinamide D-ribonucleotide + H2O <=> Nicotinamide-beta-riboside + Orthophosphate (R02323, EC 3.1.3.5). Catalysed by 5'-nucleotidase: 103724587, Nt5c1b, Nt5c, Nt5c1a, Nt5dc4, Nt5m, Nt5c2; 5'-nucleotidase: Nt5e.
- Nicotinamide-beta-riboside <=> Nicotinamide. Nicotinamide-beta-riboside + Orthophosphate <=> Nicotinamide + alpha-D-Ribose 1-phosphate (R02294, EC 2.4.2.1). Catalysed by purine-nucleoside phosphorylase: Pnp.
- Nicotinamide-beta-riboside => Nicotinamide D-ribonucleotide. ATP + Nicotinamide-beta-riboside <=> ADP + Nicotinamide D-ribonucleotide (R02324, EC 2.7.1.22). Catalysed by nicotinamide/nicotinate riboside kinase: Nmrk2, Nmrk1.

Modules complete in this genome:
- NAD biosynthesis, tryptophan => quinolinate => NAD (M00912)
